Pathway: Bacterial chemotaxis - Candidatus Nitrosotenuis cloacae
KEGG pathway tah02030
Organism: Candidatus Nitrosotenuis cloacae (Prokaryotes > Archaea > Nitrososphaerota > Nitrosotenuis)
Derived from the reference map by orthology, which does not show that the pathway is active here.
Class: Cellular Processes > Cell motility

[Interactions and regulation (reference wiring, genes placed by orthology)]
  SU86_005500 [cheR] activates and inhibits SU86_003805 [mcp]/SU86_000345 [mcp] by methylation.
  SU86_003805 [mcp]/SU86_000345 [mcp] activates SU86_005495 [cheW].
  SU86_005520 [cheB] activates and inhibits SU86_003805 [mcp]/SU86_000345 [mcp] by demethylation.
  SU86_005490 [cheY] group (SU86_005490 [cheY], SU86_000955 [cheY], SU86_000325 [cheY], SU86_000455 [cheY], SU86_001485 [cheY], SU86_002750 [cheY]) dissociates from SU86_005485 [cheC]/SU86_005510 [cheC].
  SU86_005485 [cheC]/SU86_005510 [cheC] binds SU86_005505 [cheD].
  SU86_005505 [cheD] activates SU86_003805 [mcp]/SU86_000345 [mcp].

[Genes]
  SU86_003805: hypothetical protein [K03406]
  SU86_000345: hypothetical protein [K03406]
  SU86_005495: hypothetical protein [K03408]
  SU86_005490: chemotaxis protein CheY [K03413]
  SU86_000955: chemotaxis protein CheY [K03413]
  SU86_000325: hypothetical protein [K03413]
  SU86_000455: histidine kinase [K03413]
  SU86_001485: chemotaxis protein CheY [K03413]
  SU86_002750: hypothetical protein [K03413]
  SU86_005485: hypothetical protein [K03410]
  SU86_005510: hypothetical protein [K03410]
  SU86_005520: chemotaxis protein [K03412; EC 3.1.1.61, 3.5.1.44]
  SU86_005505: hypothetical protein [K03411; EC 3.5.1.44]
  SU86_005500: hypothetical protein [K00575; EC 2.1.1.80]
